Reproductive meristem phase change

Organism: Fraxinus excelsior (European ash)
Source: Plant Reactome R-FEX-9608575; GO: vegetative to reproductive phase transition of meristem (GO:0010228)

Inferred computationally, by protein orthology, from the curated rice pathway; names of forms and residue numbers follow that pathway's proteins.

Part of: Reproductive structure development

Steps (the source gives no order; links and order are inferred where one step's product is used by another):

(1) Localization of GRF6
Reaction: Homologues of GRF6 [cytosol] -> Homologues of GRF6 [nucleoplasm]
Where:
  Homologues of GRF6 = any of FRAEX38873_v2_000056290, FRAEX38873_v2_000073590, FRAEX38873_v2_000357220, FRAEX38873_v2_000029490, FRAEX38873_v2_000370060, FRAEX38873_v2_000130100, FRAEX38873_v2_000329320, FRAEX38873_v2_000121850, FRAEX38873_v2_000165790
Next: step 2

(2) GRF6:GIF1 complex formation
Reaction: Homologues of GIF1 + Homologues of GRF6 -> GRF6:GIF1 complex
Location: nucleoplasm
Where:
  Homologues of GIF1 = any of FRAEX38873_v2_000381300, FRAEX38873_v2_000266670, FRAEX38873_v2_000322770
  GRF6:GIF1 complex = complex of Homologues of GIF1, Homologues of GRF6

(3) Localization of IDS1
Reaction: Homologues of IDS1 [cytosol] -> Homologues of IDS1 [nucleoplasm]
Where:
  Homologues of IDS1 = any of FRAEX38873_v2_000121370, FRAEX38873_v2_000059700, FRAEX38873_v2_000039270
Next: step 5, step 6

(4) Localization of SNB
Reaction: Homologues of IDS1 [cytosol] -> Homologues of IDS1 [nucleoplasm]
Next: step 5, step 6

(5) IDS1:ASP1 complex formation
Reaction: Homologues of TPL/TPR2 + Homologues of IDS1 -> IDS1:ASP1 complex
Location: nucleoplasm
Where:
  Homologues of TPL/TPR2 = any of FRAEX38873_v2_000151890, FRAEX38873_v2_000180130
  IDS1:ASP1 complex = complex of Homologues of TPL/TPR2, Homologues of IDS1

(6) SNB:ASP1 complex formation
Reaction: Homologues of TPL/TPR2 + Homologues of IDS1 -> IDS1:ASP1 complex
Location: nucleoplasm

(7) Localization of GAMYB
Reaction: Homologues of GAMYB [cytosol] -> Homologues of GAMYB [nucleoplasm]
Where:
  Homologues of GAMYB = any of FRAEX38873_v2_000394220, FRAEX38873_v2_000231140, FRAEX38873_v2_000024340

(8) Localization of SPL17
Reaction: Homologues of SPL17 [cytosol] -> Homologues of SPL17 [nucleoplasm]
Where:
  Homologues of SPL17 = any of FRAEX38873_v2_000041230, FRAEX38873_v2_000040250, FRAEX38873_v2_000329680, FRAEX38873_v2_000348650

(9) Localization of SPL14
Reaction: Homologues of IPA1 (SPL14) [cytosol] -> Homologues of IPA1 (SPL14) [nucleoplasm]
Where:
  Homologues of IPA1 (SPL14) = any of FRAEX38873_v2_000041230, FRAEX38873_v2_000040250, FRAEX38873_v2_000329680, FRAEX38873_v2_000348650

(10) Conversion of inactive cytokinin to active cytokinin
Reaction: H2O + 9-ribosyl-trans-zeatin 5'-phosphate [cytosol] -> trans-zeatin [cytosol] + D-ribose 5-phosphate [cytosol]
Catalyst: Homologues of LOG [cytosol], hydrolase activity, hydrolyzing N-glycosyl compounds (EC 3.2.2)
Where:
  D-ribose 5-phosphate = D-ribofuranose 5-phosphate(2-)
  Homologues of LOG = any of FRAEX38873_v2_000284770, FRAEX38873_v2_000015110

(11) Localization of AFB2
Reaction: Homologues of AFB2 [cytosol] -> Homologues of AFB like (LOC_Os11g31620) [nucleoplasm]
Where:
  Homologues of AFB2 = any of FRAEX38873_v2_000111940, FRAEX38873_v2_000213730, FRAEX38873_v2_000255910
  Homologues of AFB like (LOC_Os11g31620) = any of FRAEX38873_v2_000213730, FRAEX38873_v2_000255910, FRAEX38873_v2_000111940

(12) Localization of TIR1
Reaction: Homologues of TIR1 [cytosol] -> Homologues of TIR1 [nucleoplasm]
Where:
  Homologues of TIR1 = any of FRAEX38873_v2_000385680, FRAEX38873_v2_000333380, FRAEX38873_v2_000133160

Participating genes (32): FRAEX38873_v2_000015110, FRAEX38873_v2_000024340, FRAEX38873_v2_000029490, FRAEX38873_v2_000039270, FRAEX38873_v2_000040250, FRAEX38873_v2_000041230, FRAEX38873_v2_000056290, FRAEX38873_v2_000059700, FRAEX38873_v2_000073590, FRAEX38873_v2_000111940, FRAEX38873_v2_000121370, FRAEX38873_v2_000121850, FRAEX38873_v2_000130100, FRAEX38873_v2_000133160, FRAEX38873_v2_000151890, FRAEX38873_v2_000165790, FRAEX38873_v2_000180130, FRAEX38873_v2_000213730, FRAEX38873_v2_000231140, FRAEX38873_v2_000255910, FRAEX38873_v2_000266670, FRAEX38873_v2_000284770, FRAEX38873_v2_000322770, FRAEX38873_v2_000329320, FRAEX38873_v2_000329680, FRAEX38873_v2_000333380, FRAEX38873_v2_000348650, FRAEX38873_v2_000357220, FRAEX38873_v2_000370060, FRAEX38873_v2_000381300, FRAEX38873_v2_000385680, FRAEX38873_v2_000394220